Nitrate reduction (assimilation) in Salegentibacter holothuriorum

Class: Nitrogen metabolism. Proteins placed by automatic annotation (unreviewed entries).

Member: nitrite reductase (cytochrome; ammonia-forming) (EC 1.7.2.2). Genes: nrfA (SAMN05660776_1370, A0A1T5BPI2)
  6 Fe(III)-[cytochrome c] + NH4(+) + 2 H2O = 6 Fe(II)-[cytochrome c] + nitrite + 8 H(+) [RHEA:13089]
